# Vesicle trafficking > multi-pathway trafficking regulation > clathrin coated vesicle (CCV) machinery > AP-4 vacuole cargo adaptor complex > medium subunit mu (AP4M)

Organism: Manihot esculenta
Source: MapMan bin assignment (MapMan store resource 540)

Genes assigned to this bin (3):
- LOC110605968 (AP-4 complex subunit mu)
- LOC110606672 (AP-4 complex subunit mu)
- LOC110609648 (AP-4 complex subunit mu)

Identifier: 22.5.1.5.3
Parent bin: Vesicle trafficking > multi-pathway trafficking regulation > clathrin coated vesicle (CCV) machinery > AP-4 vacuole cargo adaptor complex
